One subsystem of AGORA2 Bifidobacterium thermacidophilum subsp thermacidophilum DSM 15837, a genome-scale metabolic model of Bifidobacterium thermacidophilum subsp thermacidophilum DSM 15837, version 2.01: 4 reactions and 4 genes.

1. Ferroxidase, EC 1.16.3.1
   4 Fe2+ + 4 H+ + O2 -> 4 Fe3+ + 2 H2O  (cytosol)
   Genes: g.239981.CDS.1207

2. GTP diphosphokinase, EC 2.7.6.5
   ATP + GTP -> AMP + Guanosine 3-diphosphate 5-triphosphate + H+  (cytosol)
   Genes: g.239981.CDS.300 or g.239981.CDS.67

3. Riboflavin Kinase, EC 2.7.1.26
   ATP + Riboflavin -> ADP + FMN + H+  (cytosol)
   Genes: g.239981.CDS.682 and g.239981.CDS.682

4. FMN Adenylyltransferase, EC 2.7.7.2
   ATP + FMN + H+ -> FAD + Diphosphate  (cytosol)
   Genes: g.239981.CDS.682 and g.239981.CDS.682

Genes: g.239981.CDS.1207, g.239981.CDS.682, g.239981.CDS.300, g.239981.CDS.67

Subsystem: Vitamin B2 metabolism